Flna
Organism: Rattus norvegicus (translated from human by orthology)
Identifier: A0A8I5ZV49

Regulation collected from pathway and interaction resources:
- A0A8I6A2T9 activates Flna [Adhesome, HPRD, KEGG, PhosphoNetworks, PhosphoSite, REACH, SIGNOR, SPIKE, Sparser, Wang, iPTMnet, phosphoELM; PMID 12198493, 15024089, 18088087, 18201775, 18598695, 23246867, 24278701, 25472536, 26009991, 30568657]
- Cdk1 (Cyclin-dependent kinase 1) acts on Flna [HPRD, Kinexus, NetworKIN, PhosphoSite, RLIMS-P, Sparser, iPTMnet, phosphoELM; PMID 17408621, 17570479, 18669648, 25445790]
- Fblim1 activates Flna [Adhesome, BioGRID, HINT, HPRD, Lit-BM-17, SIGNOR, Wang; PMID 12679033, 24165133, 18829455, 33961781]
- Prkaca activates Flna [Adhesome, CA1, Cui2007, HPRD, Kinexus, PhosphoSite, SIGNOR, Wang, iPTMnet, phosphoELM; PMID 15228085, 207708, 15024089, 17564427]
- Prkca activates Flna [Adhesome, HPRD, Sparser, Wang; PMID 12704190, 21807941, 24309511, 30348826]
- A0A0G2K8Y1 acts on Flna [Lit-BM-17, PhosphoPoint, SPIKE; PMID 14743216, 25241761, 17145710]
- A6JJR8 acts on Flna [HPRD, NetworKIN, PhosphoPoint, SPIKE; PMID 11390380, 17570479, 20936779]
- Asb2 (Ankyrin repeat and SOCS box protein 2) inhibits Flna [BioGRID, HINT, SIGNOR; PMID 21750192, 24052262, 18799729]
- Ppp3ca inhibits Flna [DEPOD, ELM, Kinexus, SIGNOR; PMID 16442073, 32645368, 15024089]
- Rps6ka3 acts on Flna [HPRD, NetworKIN, PhosphoPoint, PhosphoSite, phosphoELM; PMID 12198493, 15024089, 17570479]
- Stk38l activates Flna [REACH, SIGNOR, Sparser; PMID 30568657, 33330471, 34207234]
- A6IW61 acts on Flna [PhosphoPoint, SPIKE; PMID 14743216, 17145710]
- A6J6R2 activates Flna [SIGNOR, SPIKE; PMID 18667433, 20359892]
- Akt1 (RAC-alpha serine/threonine-protein kinase) activates Flna [Adhesome, NetworKIN, PhosphoSite, Wang, iPTMnet; PMID 15461588, 17570479]
- Fyn acts on Flna [Adhesome, DOMINO, NetworKIN, SPIKE; PMID 17474147, 17570479]
- Map3k1 acts on Flna [PhosphoPoint, SPIKE; PMID 14743216, 17145710]
- Map3k7 (Mitogen-activated protein kinase kinase kinase 7) acts on Flna [PhosphoPoint, PhosphoSite, SPIKE; PMID 14743216, 17145710]
- Prkacb acts on Flna [NetworKIN, SPIKE; PMID 17570479, 15225631]
- Ripk3 acts on Flna [PhosphoPoint, SPIKE; PMID 14743216, 17145710]
- Rps6ka1 activates Flna [HPRD, Kinexus, PhosphoPoint, PhosphoSite, SIGNOR, iPTMnet, phosphoELM; PMID 12198493, 15024089]
- Rps6ka2 acts on Flna [HPRD, PhosphoPoint, PhosphoSite, phosphoELM; PMID 12198493, 15024089]
- A6IKR9 acts on Flna [PhosphoPoint, PhosphoSite; PMID 11290523]
- A6J4J4 acts on Flna [SPIKE; PMID 17525332]
- Camk2a acts on Flna [HPRD, KEGG, Kinexus, PhosphoPoint, PhosphoSite, iPTMnet, phosphoELM; PMID 11290523]
- Camk2g acts on Flna [HPRD, HPRD-phos, PhosphoPoint, PhosphoSite, SIGNOR, iPTMnet, phosphoELM; PMID 11290523]
- Capn1 inhibits Flna [Adhesome, Wang; PMID 14506720]
- Map2k4 acts on Flna [HPRD, KEGG, PhosphoPoint, Wang; PMID 9006895]
- Mas1 (Proto-oncogene Mas) activates Flna [SIGNOR; PMID 26460884]
- Ppp3cb inhibits Flna [DEPOD, SIGNOR; PMID 16442073]
- Ppp3cc inhibits Flna [DEPOD, SIGNOR; PMID 16442073]
- Ppp3r1 acts on Flna [SIGNOR; PMID 16442073]
- Trio acts on Flna [Adhesome, HPRD, Lit-BM-17, PhosphoPoint, Wang; PMID 11146652]
- Signalling regulators without a cited paper, each acts on Flna: A0A8I6A6S0, A6K295 [PhosphoSite]; Rps6ka4, Rps6ka5, Rps6ka6, Rskr [HPRD, PhosphoSite, phosphoELM]
- Signalling regulators without a cited paper, each inhibits Flna: Capn2 [Wang]
- Signalling regulators without a cited paper, each activates Flna: Prkcd, Prkce, Prkcq, Prkd1 [Wang]
- Sp1 (Transcription factor Sp1) induces transcription of Flna [ExTRI, NTNU.Curated, ReMap, DoRothEA confidence D; PMID 12324467, 16797880]
- Cux1 induces transcription of Flna [Pavlidis2021; PMID 19635798]
- Srebf1 (Sterol regulatory element-binding protein 1) induces transcription of Flna [NTNU.Curated; PMID 19292868]
- Binding partners, no direction known: A0A0G2JSI8 [CancerCellMap, Cui2007, DIP, HINT, HPRD, Lit-BM-17, NetPath, SPIKE, Wang; PMID 12682292, 11043577, 16713569]; A0A8I5Y5L2 [Adhesome, HPRD, Wang; PMID 10051605, 11146652]; A0A8I6AQL1 [Adhesome, HPRD, Wang; PMID 16355270]; A6HG72 [BioGRID, HINT, HPRD, Lit-BM-17; PMID 11700320, 16293600, 25241761]; A6HJD2 [SPIKE; PMID 16713569, 20305393, 22051193]; A6I5C4 [DOMINO, SPIKE; PMID 17474147]; A6J1C6 [HPRD, Lit-BM-17; PMID 11163396]; A6J680 [HPRD, Lit-BM-17; PMID 16248985, 22412018]; A6KCT9 [Adhesome, DIP, HINT, HPRD, IntAct, Lit-BM-17, SPIKE, Wang; PMID 11781567, 15225631, 17690686, 21926999, 16455489]; Abl1 [Adhesome, DOMINO, SPIKE; PMID 17474147]; Actb [Adhesome, Wang; PMID 325564]; Apc [SPIKE; PMID 20936779]; Arhgap24 [Adhesome, DIP, HINT, HPRD, IntAct, Lit-BM-17, SPIKE; PMID 16862148, 21926999, 17145710]; Arrb1 [HPRD, SPIKE; PMID 16611986]; Arrb2 [HPRD, SPIKE; PMID 16611986]; Brca2 [HPRD, Lit-BM-17, SPIKE; PMID 11602572]; Cav1 [Adhesome, HPRD, Wang; PMID 10637311]; Ccnb2-ps2 [IntAct, Lit-BM-17, SPIKE; PMID 17408621]; Ceacam1 [Adhesome, HPRD, Wang; PMID 16291724]; Cfl1 [BioGRID, HINT; PMID 25451933, 26496610]; Cftr [HINT, InnateDB; PMID 17235394, 20351101, 29924966]; Crk [Adhesome, DOMINO, Lit-BM-17, SPIKE; PMID 17474147, 25241761]; Flna [HINT, NetPath; PMID 16293600, 16455489, 17690686, 18829455, 19137608, 19773341, 19923718, 20351101, 21821884, 10617615]; Flnb [HPRD, Lit-BM-17, SPIKE; PMID 12393796, 26496610, 17145710]; Grb2 [Adhesome, DOMINO, HINT, Lit-BM-17, SPIKE; PMID 17474147, 12577067, 21706016, 17145710]; Hsp90ab1 [HINT, IntAct, Lit-BM-17, SPIKE; PMID 16263121, 26496610, 25241761, 17145710]; Hspb7 [HINT, IntAct; PMID 33961781, 25416956, 32296183]; Inppl1 [Adhesome, Wang; PMID 15557176]; Itga2b [DIP, HINT, IntAct, Wang; PMID 25849143, 36867840]; Itgb1 [Adhesome, HINT, HPRD, IntAct, Lit-BM-17, SPIKE, Wang; PMID 11781567, 11807098, 15225631, 17690686, 18177638, 9722563]
- Binding partners, no direction known: Itgb2 [HINT, Wang; PMID 18550856]; Itgb3 [Adhesome, DIP, HINT, IntAct, Wang; PMID 11807098, 25849143]; Itgb4 [Adhesome, SPIKE, Wang; PMID 15225631]; Itgb6 [Adhesome, Wang; PMID 11807098]; Kcnj2 [HPRD, SPIKE; PMID 12923176, 17145710]; Nphp1 [HPRD, Lit-BM-17, SPIKE; PMID 12006559, 16713569]; Nrp1 [Adhesome, Lit-BM-17; PMID 24021649]; Plcg1 [Adhesome, DOMINO, InnateDB, SPIKE; PMID 17474147]; Psen1 [HPRD, Lit-BM-17, SPIKE; PMID 9437013]; Psen2 [HPRD, Lit-BM-17, SPIKE; PMID 9437013]; Rhoa [Adhesome, HPRD; PMID 10051605]; Rock1 [Adhesome, Wang; PMID 12589795]; Smad3 [HPRD, SPIKE; PMID 15231748]; Svil [HINT, HPRD; PMID 20309963, 26496610]; Tlr10 [HPRD, InnateDB; PMID 16482509]; Vhl [HINT, HPRD, Lit-BM-17; PMID 12169691, 8674032]